Carbon fixation in photosynthetic organisms - Burkholderia oklahomensis EO147
KEGG pathway bok00710
Organism: Burkholderia oklahomensis EO147 (Prokaryotes > Bacteria > Betaproteobacteria > Burkholderia)
Genes are placed on KEGG's reference pathway by orthology. The organism may not use every step.
Class: Metabolism > Energy metabolism

CAM (Crassulacean acid metabolism), dark (module M00168, complete in this genome):
1) Phosphoenolpyruvate + CO2 => Oxaloacetate. Orthophosphate + Oxaloacetate <=> H2O + Phosphoenolpyruvate + CO2 (R00345, EC 4.1.1.31). Catalysed by phosphoenolpyruvate carboxylase: DM82_444.
2) Oxaloacetate => (S)-Malate. (S)-Malate + NAD+ <=> Oxaloacetate + NADH + H+ (R00342, EC 1.1.1.37). Catalysed by malate dehydrogenase: mdh (DM82_5969).

Reductive pentose phosphate cycle (Calvin cycle) (module M00165, partly present):
1) CO2 + D-Ribulose 1,5-bisphosphate => 3-Phospho-D-glycerate. Reaction R00024. No gene is listed for this step.
2) 3-Phospho-D-glycerate => 3-Phospho-D-glyceroyl phosphate. ATP + 3-Phospho-D-glycerate <=> ADP + 3-Phospho-D-glyceroyl phosphate (R01512, EC 2.7.2.3). Catalysed by phosphoglycerate kinase: DM82_189.
3) 3-Phospho-D-glyceroyl phosphate => D-Glyceraldehyde 3-phosphate. D-Glyceraldehyde 3-phosphate + Orthophosphate + NAD+ <=> 3-Phospho-D-glyceroyl phosphate + NADH + H+ (R01061, EC 1.2.1.12). Catalysed by glyceraldehyde 3-phosphate dehydrogenase (phosphorylating): gap (DM82_2614).
4) D-Glyceraldehyde 3-phosphate <=> Glycerone phosphate (R01015, EC 5.3.1.1). Catalysed by triosephosphate isomerase (TIM): tpiA (DM82_622).
5) D-Glyceraldehyde 3-phosphate + Glycerone phosphate => D-Fructose 1,6-bisphosphate. D-Fructose 1,6-bisphosphate <=> Glycerone phosphate + D-Glyceraldehyde 3-phosphate (R01068, EC 4.1.2.13). Catalysed by fructose-bisphosphate aldolase, class II: fba (DM82_191).
6) D-Fructose 1,6-bisphosphate => D-Fructose 6-phosphate. D-Fructose 1,6-bisphosphate + H2O <=> D-Fructose 6-phosphate + Orthophosphate (R00762, EC 3.1.3.11). Catalysed by fructose-1,6-bisphosphatase I: DM82_2172.
7) D-Fructose 6-phosphate + D-Glyceraldehyde 3-phosphate <=> D-Erythrose 4-phosphate + D-Xylulose 5-phosphate (R01067, EC 2.2.1.1). Catalysed by transketolase: tkt (DM82_2615), DM82_1810, DM82_1811.
8) D-Erythrose 4-phosphate + Glycerone phosphate => Sedoheptulose 1,7-bisphosphate. Sedoheptulose 1,7-bisphosphate <=> Glycerone phosphate + D-Erythrose 4-phosphate (R01829, EC 4.1.2.13). Catalysed by fructose-bisphosphate aldolase, class II: fba.
9) From the product of step 7: D-Erythrose 4-phosphate + D-Fructose 6-phosphate => Sedoheptulose 7-phosphate + D-Glyceraldehyde 3-phosphate. Sedoheptulose 7-phosphate + D-Glyceraldehyde 3-phosphate <=> D-Erythrose 4-phosphate + D-Fructose 6-phosphate (R08575, EC 2.2.1.2). Catalysed by transaldolase: tal (DM82_520).
10) From the product of step 8: Sedoheptulose 1,7-bisphosphate => Sedoheptulose 7-phosphate. Reaction R01845. No gene is listed for this step.
11) Sedoheptulose 7-phosphate + D-Glyceraldehyde 3-phosphate <=> D-Ribose 5-phosphate + D-Xylulose 5-phosphate (R01641, EC 2.2.1.1). Catalysed by transketolase: tkt, DM82_1810, DM82_1811.
12) D-Ribose 5-phosphate <=> D-Ribulose 5-phosphate (R01056, EC 5.3.1.6). Catalysed by ribose 5-phosphate isomerase A: rpiA (DM82_1076); ribose 5-phosphate isomerase B: rpiB (DM82_4260).
13) From the product of step 11: D-Xylulose 5-phosphate => D-Ribulose 5-phosphate. D-Ribulose 5-phosphate <=> D-Xylulose 5-phosphate (R01529, EC 5.1.3.1). Catalysed by ribulose-phosphate 3-epimerase: rpe (DM82_2726).
14) D-Ribulose 5-phosphate => D-Ribulose 1,5-bisphosphate. Reaction R01523. No gene is listed for this step.

Further reactions:
  (S)-Malate <=> Pyruvate + CO2. (S)-Malate + NADP+ <=> Pyruvate + CO2 + NADPH + H+ (R00216, EC 1.1.1.40). Catalysed by malate dehydrogenase (oxaloacetate-decarboxylating)(NADP+): DM82_2621, maeB (DM82_2956).

Modules complete in this genome:
  CAM (Crassulacean acid metabolism), dark (M00168)
